Organism: Chara braunii
Source: MapMan bin assignment (PLAZA 5.0)

Genes assigned to this bin (1):
- CBR_g8885

MapMan bin: Cell cycle organisation > mitosis and meiosis > meiotic recombination > DNA strand exchange > recombinase (DMC1)
Identifier: 13.3.5.4.1
Parent bin: Cell cycle organisation > mitosis and meiosis > meiotic recombination > DNA strand exchange
